# ketone bodies metabolic pathway

Organism: Chlorocebus sabaeus
Source: Rat Genome Database Pathway Ontology annotations
Evidence codes: ISO sequence orthology

Those metabolic reactions involved in the synthesis, utilization or degradation of ketone bodies. The chemicals acetoacetate, acetone and beta-hydroxybutyrate are collectively known as ketone bodies, although only the first two are ketones. They provide fuel for heart and skeletal muscle and for the brain during starvation. Excessive accumulation of these acidic chemicals leads to dangerous diabetic conditions known as ketoacidosis.

Genes annotated directly (7):
- AACS (acetoacetyl-CoA synthetase): ISO PMID:15877199
- ACAT1 (acetyl-CoA acetyltransferase 1): ISO from SMPDB; ISO PMID:15877199
- ACAT2 (acetyl-CoA acetyltransferase 2): ISO PMID:15877199
- BDH1 (3-hydroxybutyrate dehydrogenase 1): ISO from SMPDB; ISO PMID:15877199
- HMGCL (3-hydroxy-3-methylglutaryl-CoA lyase): ISO from SMPDB; ISO PMID:15877199
- HMGCS2 (3-hydroxy-3-methylglutaryl-CoA synthase 2): ISO from SMPDB
- OXCT1 (3-oxoacid CoA-transferase 1): ISO from SMPDB; ISO PMID:15877199

Further genes annotated to more specific terms (1):
- HMGCS1 (3-hydroxy-3-methylglutaryl-CoA synthase 1)

Identifier: PW:0000069
Parent terms: is a fatty acid metabolic pathway
Child terms with annotated genes: ketone bodies biosynthetic pathway (2)
